Organism: Cohnella lupini. Proteins placed by automatic annotation (unreviewed entries).

Member: enoyl-[acyl-carrier-protein] reductase (NADH) (EC 1.3.1.9); trans-2-enoyl-CoA reductase (NAD(+)) (EC 1.3.1.44). Genes: fabV (DFP95_12018, A0A3D9HZQ9)
  a 2,3-saturated acyl-[ACP] + NAD(+) = a (2E)-enoyl-[ACP] + NADH + H(+) [RHEA:10240]
  a 2,3-saturated acyl-CoA + NAD(+) = a (2E)-enoyl-CoA + NADH + H(+) [RHEA:18177]
Member: beta-ketoacyl-[acyl-carrier-protein] synthase III (EC 2.3.1.180); branched-chain beta-ketoacyl-[acyl-carrier-protein] synthase (EC 2.3.1.300). Genes: fabH (DFP95_12919, A0A3D9HTT8), fabH (DFP95_101463, A0A3D9IW83)
  malonyl-[ACP] + acetyl-CoA + H(+) = 3-oxobutanoyl-[ACP] + CO2 + CoA [RHEA:12080]
  2-methylpropanoyl-CoA + malonyl-[ACP] + H(+) = 4-methyl-3-oxopentanoyl-[ACP] + CO2 + CoA [RHEA:42268]
  3-methylbutanoyl-CoA + malonyl-[ACP] + H(+) = 5-methyl-3-oxohexanoyl-[ACP] + CO2 + CoA [RHEA:42272]
  (2S)-2-methylbutanoyl-CoA + malonyl-[ACP] + H(+) = (4S)-4-methyl-3-oxohexanoyl-[ACP] + CO2 + CoA [RHEA:42276]
Member: 3-oxoacyl-[acyl-carrier-protein] reductase (EC 1.1.1.100). Genes: DFP95_101465 (A0A3D9IWJ2)
  a (3R)-hydroxyacyl-[ACP] + NADP(+) = a 3-oxoacyl-[ACP] + NADPH + H(+) [RHEA:17397]
Member: beta-ketoacyl-[acyl-carrier-protein] synthase I (EC 2.3.1.41); beta-ketoacyl-[acyl-carrier-protein] synthase II (EC 2.3.1.179). Genes: DFP95_13511 (A0A3D9HR18), DFP95_101467 (A0A3D9IWT3)
  a fatty acyl-[ACP] + malonyl-[ACP] + H(+) = a 3-oxoacyl-[ACP] + holo-[ACP] + CO2 [RHEA:22836]
  (9Z)-hexadecenoyl-[ACP] + malonyl-[ACP] + H(+) = 3-oxo-(11Z)-octadecenoyl-[ACP] + holo-[ACP] + CO2 [RHEA:55040]
Other members. Genes: DFP95_10583 (A0A3D9IIW9), acpP (DFP95_101466, A0A3D9IVU6)

Pathway: fatty acid biosynthesis (lipid metabolism) in Cohnella lupini.
